Organism: Sphingomonas jinjuensis. Proteins placed by automatic annotation (unreviewed entries).

Sub-pathway: 5-phospho-alpha-D-ribose 1-diphosphate from D-ribose 5-phosphate (route I)
Step 1 of 1: ribose-phosphate diphosphokinase (EC 2.7.6.1). Genes: prs (GGQ80_000287, A0A840F7D9)
  D-ribose 5-phosphate + ATP = 5-phospho-alpha-D-ribose 1-diphosphate + AMP + H(+) [RHEA:15609]

Pathway: 5-phospho-alpha-D-ribose 1-diphosphate biosynthesis (metabolic intermediate biosynthesis) in Sphingomonas jinjuensis.
